Pathway: Chlorocyclohexane and chlorobenzene degradation - Comamonas antarctica
KEGG pathway aant00361
Organism: Comamonas antarctica (Prokaryotes > Bacteria > Betaproteobacteria > Comamonas)
Derived from the reference map by orthology, which does not show that the pathway is active here.
Class: Metabolism > Xenobiotics biodegradation and metabolism

Reactions
* 1,3,4,6-Tetrachloro-1,4-cyclohexadiene => 2,4,5-Trichloro-2,5-cyclohexadiene-1-ol. 1,3,4,6-Tetrachloro-1,4-cyclohexadiene + H2O <=> 2,4,5-Trichloro-2,5-cyclohexadiene-1-ol + Hydrochloric acid (R05369, EC 3.8.1.5). Catalysed by haloalkane dehalogenase: tadA (HUK68_12525).
* 2,4,5-Trichloro-2,5-cyclohexadiene-1-ol => 2,5-Dichloro-2,5-cyclohexadiene-1,4-diol. 2,4,5-Trichloro-2,5-cyclohexadiene-1-ol + H2O <=> 2,5-Dichloro-2,5-cyclohexadiene-1,4-diol + Hydrochloric acid (R05370, EC 3.8.1.5). Catalysed by haloalkane dehalogenase: tadA.
* 2,5-Dichloro-carboxymethylenebut-2-en-4-olide => 2,5-Dichloro-4-oxohex-2-enedioate. 2,5-Dichloro-carboxymethylenebut-2-en-4-olide + H2O <=> 2,5-Dichloro-4-oxohex-2-enedioate (R06835, EC 3.1.1.45). Catalysed by carboxymethylenebutenolidase: HUK68_07155, HUK68_18080, HUK68_19715.
* Chloroacetic acid => Glycolate. Chloroacetic acid + H2O <=> Glycolate + Hydrochloric acid (R05287, EC 3.8.1.3). Catalysed by haloacetate dehalogenase: HUK68_07230.
* cis-2-Chloro-4-carboxymethylenebut-2-en-1,4-olide => 2-Chloromaleylacetate. cis-2-Chloro-4-carboxymethylenebut-2-en-1,4-olide + H2O <=> 2-Chloromaleylacetate (R05511, EC 3.1.1.45). Catalysed by carboxymethylenebutenolidase: HUK68_07155, HUK68_18080, HUK68_19715.
* trans-4-Carboxymethylenebut-2-en-4-olide => 2-Maleylacetate. trans-4-Carboxymethylenebut-2-en-4-olide + H2O <=> 2-Maleylacetate (R06838, EC 3.1.1.45). Catalysed by carboxymethylenebutenolidase: HUK68_07155, HUK68_18080, HUK68_19715.
* cis-4-Carboxymethylenebut-2-en-4-olide => 2-Maleylacetate. cis-4-Carboxymethylenebut-2-en-4-olide + H2O <=> 2-Maleylacetate (R03893, EC 3.1.1.45). Catalysed by carboxymethylenebutenolidase: HUK68_07155, HUK68_18080, HUK68_19715.
* 3-Chloro-cis,cis-muconate => Protoanemonin. 3-Chloro-cis,cis-muconate <=> Protoanemonin + Hydrochloric acid + CO2 (R05390, EC 5.5.1.1). Catalysed by muconate cycloisomerase: HUK68_04080.
* Protoanemonin => cis-Acetylacrylate. Protoanemonin + H2O <=> cis-Acetylacrylate (R05510, EC 3.1.1.45). Catalysed by carboxymethylenebutenolidase: HUK68_07155, HUK68_18080, HUK68_19715.
* beta-1,2,3,4,5,6-Hexachlorocyclohexane => beta-2,3,4,5,6-Pentachlorocyclohexanol. beta-1,2,3,4,5,6-Hexachlorocyclohexane + H2O <=> beta-2,3,4,5,6-Pentachlorocyclohexanol + Hydrochloric acid (R07669, EC 3.8.1.5). Catalysed by haloalkane dehalogenase: tadA.
* beta-2,3,4,5,6-Pentachlorocyclohexanol => beta-2,3,5,6-Tetrachloro-1,4-cyclohexanediol. beta-2,3,4,5,6-Pentachlorocyclohexanol + H2O <=> beta-2,3,5,6-Tetrachloro-1,4-cyclohexanediol + Hydrochloric acid (R07670, EC 3.8.1.5). Catalysed by haloalkane dehalogenase: tadA.
* 2,3,5-Trichlorodienelactone => 2,3,5-Trichloromaleylacetate. 2,3,5-Trichlorodienelactone + H2O <=> 2,3,5-Trichloromaleylacetate (R09136, EC 3.1.1.45). Catalysed by carboxymethylenebutenolidase: HUK68_07155, HUK68_18080, HUK68_19715.
